Organism: Lotus japonicus
Source: MapMan bin assignment (MapMan store resource 543)

Genes assigned to this bin (2):
- lotjagi1g1v0023800
- lotjagi6g1v0153900

MapMan bin: Cell division > cytokinesis > phragmoplast microtubule organization > microtubule-associated protein (MAP65-2)
Identifier: 13.4.3.6
Parent bin: Cell division > cytokinesis > phragmoplast microtubule organization
